Organism: Jiangella aurantiaca. Proteins placed by automatic annotation (unreviewed entries).

Sub-pathway: FAD from FMN
Step 1 of 1: FAD synthase (EC 2.7.7.2); riboflavin kinase (EC 2.7.1.26). Genes: E1262_14695 (A0A4R5ACD8)
  FMN + ATP + H(+) = FAD + diphosphate [RHEA:17237]
  riboflavin + ATP = FMN + ADP + H(+) [RHEA:14357]

Pathway: FAD biosynthesis (cofactor biosynthesis) in Jiangella aurantiaca.
